LPS lipid A biosynthesis in Brevirhabdus pacifica

Class: Bacterial outer membrane biogenesis. Proteins placed by automatic annotation (unreviewed entries).

Member: UDP-N-acetylglucosamine diphosphorylase (EC 2.7.7.23); glucosamine-1-phosphate N-acetyltransferase (EC 2.3.1.157). Genes: glmU (BV394_13440, A0A1U7DKZ5)
  N-acetyl-alpha-D-glucosamine 1-phosphate + UTP + H(+) = UDP-N-acetyl-alpha-D-glucosamine + diphosphate [RHEA:13509]
  alpha-D-glucosamine 1-phosphate + acetyl-CoA = N-acetyl-alpha-D-glucosamine 1-phosphate + CoA + H(+) [RHEA:13725]
Member: UDP-3-O-(3-hydroxymyristoyl)glucosamine N-acyltransferase (EC 2.3.1.191). Genes: lpxD (BV394_02430, A0A1U7DFQ4)
  a UDP-3-O-[(3R)-3-hydroxyacyl]-alpha-D-glucosamine + a (3R)-hydroxyacyl-[ACP] = a UDP-2-N,3-O-bis[(3R)-3-hydroxyacyl]-alpha-D-glucosamine + holo-[ACP] + H(+) [RHEA:53836]
